Organism: Populus trichocarpa
Source: PlantGSEA

Genes (2):
- Potri.004G184500
- Potri.009G144300

Set: KEGG_VACUOLAR_PROTEIN-SORTING-ASSOCIATED_PROTEIN_4
vacuolar protein-sorting-associated protein 4
